EMBL GEMs Hydrobacter penzbergensis DSM 25353: Transport, Outer Membrane
Organism: Hydrobacter penzbergensis DSM 25353
13 reactions and 7 genes.
The model file names no subsystems; reactions are grouped by the subsystem or pathway that their identifiers have in BiGG, VMH, KEGG or MetaCyc, so a group may be only a fragment of its pathway.

1. Arsenate transporter (extracellular to periplasm)
   Arsenate [extracellular space] ⇌ Arsenate [periplasm]
   Genes: WP_092723533.1

2. Benzoate transport via diffusion (extracellular to periplasm)
   Benzoate [extracellular space] ⇌ Benzoate [periplasm]
   Genes: WP_092723533.1

3. Catechol transport via diffusion  extracellular to periplasm
   Catechol [extracellular space] ⇌ Catechol [periplasm]

4. Fe-enterobactin transport via ton system (extracellular)
   Fe-enterobactin [extracellular space] + H+ [periplasm] → H+ [cytosol] + Fe-enterobactin [periplasm]

5. Guanine transport via diffusion (extracellular to periplasm)
   Guanine [extracellular space] ⇌ Guanine [periplasm]
   Genes: WP_092723533.1

6. 4-hydroxyphenylacetate transport via diffusion (extracellular to periplasm)
   4-Hydroxyphenylacetate [extracellular space] ⇌ 4-Hydroxyphenylacetate [periplasm]
   Genes: WP_092721603.1

7. KDO(2)-lipid IV A transport via vector (periplasm to extracellular)
   KDO(2)-lipid IV(A) [periplasm] → KDO(2)-lipid IV(A) [extracellular space]

8. Protoheme transport irreversible out via diffusion (periplasm to extracellular)
   Protoheme [periplasm] → Protoheme [extracellular space]

9. Toluene  outer membrane porin transport
   Toluene [extracellular space] ⇌ Toluene [periplasm]
   Genes: WP_092723533.1

10. Novobiocin transport via diffusion (extracellular to periplasm)
   Novobiocin [extracellular space] ⇌ Novobiocin [periplasm]
   Genes: none (spontaneous)

11. Novobiocin transport via TolC system
   H+ [periplasm] + Novobiocin [periplasm] → H+ [cytosol] + Novobiocin [extracellular space]
   Genes: (WP_092721556.1 and WP_092726408.1 and WP_092726409.1) or (WP_092721556.1 and WP_092726409.1 and WP_092726804.1) or (WP_092726408.1 and WP_092726409.1 and WP_092726797.1)

12. Rifampin transport via diffusion (extracellular to periplasm)
   Rifampin [extracellular space] ⇌ Rifampin [periplasm]
   Genes: none (spontaneous)

13. Rifampin transport via TolC system
   H+ [periplasm] + Rifampin [periplasm] → H+ [cytosol] + Rifampin [extracellular space]
   Genes: (WP_092721556.1 and WP_092726408.1 and WP_092726409.1) or (WP_092721556.1 and WP_092726409.1 and WP_092726804.1) or (WP_092726408.1 and WP_092726409.1 and WP_092726797.1)